Lipoprotein biosynthesis (signal peptide cleavage) in Streptococcus equi subsp. zooepidemicus H70

Class: Protein modification. Proteins placed by automatic annotation (unreviewed entries).

Other members. Genes: lspA (SZO_08410, C0ME78)
